Organism: Brassica oleracea
Source: MapMan bin assignment (PLAZA 5.0)

Subgroup 1 (16):
BolC6t39992H, BolC5t29207H, BolC8t52671H, BolC8t51725H, BolC9t56488H, BolC4t27599H, BolC6t38375H, BolC3t20012H, BolC7t46757H, BolC6t40269H, BolC2t09303H, BolC3t19998H, BolC4t23425H, BolC8t47028H, BolC2t09588H, BolC1t00035H

Subgroup 2 (35):
BolC5t31235H, BolC5t32234H, BolC2t06724H, BolC3t19591H, BolC6t38861H, BolC9t57752H, BolC9t58963H, BolC1t02080H, BolC6t38883H, BolC9t59116H, BolC1t04188H, BolC5t31396H, BolC7t44419H, BolC2t07525H, BolC7t44810H, BolC7t42374H, BolC4t21651H, BolC2t08572H, BolC2t07575H, BolC1t05540H, BolC7t45947H, BolC2t11700H, BolC3t16571H, BolC3t13261H, BolC3t19718H,
BolC9t53620H, BolC8t47430H, BolC7t42240H, BolC4t26998H, BolC5t34621H, BolC7t42383H, BolC9t58962H, BolC9t57809H, BolC2t06616H, BolC8t47075H

GATA trancription families (54):
BolC7t46500H, BolC1t02626H, BolC4t28642H, BolC5t29364H, BolC7t43058H, BolC2t07616H, BolC1t05589H, BolC4t23812H, BolC8t50604H, BolC8t52550H, BolC7t45961H, BolC1t00237H, BolC7t44661H, BolC7t44738H, BolC3t17595H, BolC2t10882H, BolC8t47148H, BolC6t37856H, BolC1t01906H, BolC1t00260H, BolC3t13976H, BolC1t01089H, BolC7t46601H, BolC7t40843H, BolC2t11911H,
BolC7t44511H, BolC8t50226H, BolC7t46383H, BolC5t32984H, BolC5t33698H, BolC9t55810H, BolC1t02124H, BolC1t04701H, BolC8t48503H, BolC3t21342H, BolC4t25311H, BolC9t54078H, BolC9t53588H, BolC1t02881H, BolC3t17416H, BolC9t54292H, BolC9t57690H, BolC1t04256H, BolC1t01990H, BolC1t00401H, BolC3t20847H, BolC1t00572H, BolC3t17127H, BolC3t20261H, BolC7t45118H,
BolC8t51143H, BolC7t43624H, BolC7t45289H, BolC6t37420H

Subgroup 4 (11):
BolC5t29417H, BolC4t28650H, BolC6t37651H, BolC7t42568H, BolC8t52528H, BolC3t15566H, BolC8t48831H, BolC9t52950H, BolC6t39360H, BolC3t15340H, BolC5t30970H

Subgroup 5 (71):
BolC1t01854H, BolC3t20636H, BolC4t24642H, BolC8t47123H, BolC6t37075H, BolC1t01448H, BolC2t12486H, BolC4t27827H, BolC3t19752H, BolC7t43006H, BolC6t37963H, BolC6t38792H, BolC6t36486H, BolC9t60144H, BolC8t50388H, BolC3t19812H, BolC9t54026H, BolC5t31150H, BolC3t14836H, BolC5t31431H, BolC4t26191H, BolC2t06048H, BolC7t44983H, BolC6t35333H, BolC9t53707H,
BolC4t27328H, BolC3t20637H, BolC3t20590H, BolC8t49922H, BolC9t54649H, BolC2t12160H, BolC7t45829H, BolC3t20640H, BolC3t17444H, BolC1t04242H, BolC4t27290H, BolC7t45095H, BolC7t42150H, BolC7t45212H, BolC6t39405H, BolC1t00118H, BolC5t29335H, BolC8t50175H, BolC7t45604H, BolC1t01440H, BolC4t25267H, BolC5t31506H, BolC4t21788H, BolC7t45605H, BolC1t01437H,
BolC1t01443H, BolC5t30715H, BolC3t12659H, BolC7t42771H, BolC3t18701H, BolC1t02923H, BolC9t53959H, BolC3t18281H, BolC1t01412H, BolC3t21347H, BolC9t58137H, BolC4t22635H, BolC4t28108H, BolC3t13764H, BolC1t01442H, BolC4t28713H, BolC5t31149H, BolC9t53032H, BolC7t43518H, BolC8t51250H, BolC5t32954H

MapMan bin: RNA biosynthesis > transcriptional regulation > C2C2 transcription factor superfamily
Identifier: 15.5.1
Parent bin: RNA biosynthesis > transcriptional regulation
Child terms with annotated genes: RNA biosynthesis > transcriptional regulation > C2C2 transcription factor superfamily > transcription factor (BBX-DBB) (16); RNA biosynthesis > transcriptional regulation > C2C2 transcription factor superfamily > transcription factor (BBX-CO) (35); RNA biosynthesis > transcriptional regulation > C2C2 transcription factor superfamily > GATA trancription factor families (54); RNA biosynthesis > transcriptional regulation > C2C2 transcription factor superfamily > transcription factor (YABBY) (11); RNA biosynthesis > transcriptional regulation > C2C2 transcription factor superfamily > transcription factor (DOF) (71)
